Organism: Tamilnaduibacter salinus. Proteins placed by automatic annotation (unreviewed entries).

Member: dTDP-4-dehydrorhamnose reductase (EC 1.1.1.133). Genes: rfbD (CF392_13130, A0A2A2I030), CF392_02160 (A0A2A2I7K2)
  dTDP-beta-L-rhamnose + NADP(+) = dTDP-4-dehydro-beta-L-rhamnose + NADPH + H(+) [RHEA:21796]

Pathway: LPS O-antigen biosynthesis (bacterial outer membrane biogenesis) in Tamilnaduibacter salinus.
